# Cell wall organisation > lignin > monolignol glycosylation and deglycosylation

Organism: Pisum sativum
Source: MapMan bin assignment (PLAZA 5.0)

Cell wall organisation > lignin > monolignol glycosylation and deglycosylation > coniferin beta-glucosidase (3):
Psat4g007960, Psat1g182480, Psat4g008000

Identifier: 21.6.3
Parent bin: Cell wall organisation > lignin
Child terms with annotated genes: Cell wall organisation > lignin > monolignol glycosylation and deglycosylation > coniferin beta-glucosidase (3)
